Organism: Xenopus tropicalis

Inferred computationally, by protein orthology, from the curated human pathway; names of forms and residue numbers follow that pathway's proteins.

Steps (the source gives no order):

1. SLC6A4 binds TCAs and SSRIs
Equation: TCAs, SSRIs [extracellular region] + SLC6A4 [plasma membrane] => SLC6A4:TCAs and SSRIs [plasma membrane]
Where:
  TCAs, SSRIs = any of Endep®, amoxapine, citalopram, clomipramine, dapoxetine, desipramine, desvenlafaxine, dosulepin, doxepin, duloxetine, escitalopram, fluoxetine, U-23000, imipramine, levomilnacipran, lofepramine, milnacipran, BMY-13754, nortriptyline, paroxetine, protriptyline, sertraline, trimipramine, venlafaxine, vilazodone, Lu AA21004
  Endep® = amitriptyline [Guide to Pharmacology:200]
  amoxapine = amoxapine [Guide to Pharmacology:201]
  citalopram = citalopram [Guide to Pharmacology:7547]
  clomipramine = clomipramine [Guide to Pharmacology:2398]
  dapoxetine = dapoxetine [Guide to Pharmacology:7901]
  desipramine = desipramine [Guide to Pharmacology:2399]
  desvenlafaxine = desvenlafaxine [Guide to Pharmacology:7158]
  dosulepin = dosulepin [Guide to Pharmacology:7549]
  doxepin = doxepin [Guide to Pharmacology:1225]
  duloxetine = duloxetine [Guide to Pharmacology:202]
  escitalopram = escitalopram [Guide to Pharmacology:7177]
  fluoxetine = fluoxetine [Guide to Pharmacology:203]
  U-23000 = fluvoxamine [Guide to Pharmacology:7189]
  imipramine = imipramine [Guide to Pharmacology:357]
  levomilnacipran = levomilnacipran [Guide to Pharmacology:7435]
  lofepramine = lofepramine [Guide to Pharmacology:7551]
  milnacipran = milnacipran [Guide to Pharmacology:7436]
  BMY-13754 = nefazodone [Guide to Pharmacology:7247]
  nortriptyline = nortriptyline [Guide to Pharmacology:2404]
  paroxetine = paroxetine [Guide to Pharmacology:4790]
  protriptyline = protriptyline [Guide to Pharmacology:7285]
  sertraline = sertraline [Guide to Pharmacology:4798]
  trimipramine = trimipramine [Guide to Pharmacology:7317]
  venlafaxine = venlafaxine [Guide to Pharmacology:7321]
  vilazodone = vilazodone [Guide to Pharmacology:7427]
  Lu AA21004 = vortioxetine [Guide to Pharmacology:7351]
  SLC6A4:TCAs and SSRIs = complex of TCAs, SSRIs, SLC6A4
PMID: 24121440, 14552650, 17690258, 11357798, 1646793, 8863842

2. SERT mediates serotonin uptake
Equation: Cl- [extracellular region] + Na+ [extracellular region] + 5HT [extracellular region] => 5HT [cytosol] + Cl- [cytosol] + Na+ [cytosol]
Enzyme or catalyst: SLC6A4 [plasma membrane], serotonin:sodium:chloride symporter activity
Where:
  5HT = serotonin(1+)
PMID: 17506858, 17726476, 7681602
Leads on, in another pathway, to: MAOA:FAD oxidatively deaminates of 5HT

Members (sub-pathways included) (3): aldh2, maob, slc6a4

Name of the pathway: Clearance of seratonin
Reactome R-XTR-380615

Parent pathway: Neurotransmitter clearance
Sub-pathways:
- Metabolism of serotonin